# Quorum sensing - Phytobacter sp. MRY16-398
KEGG pathway mety02024
Organism: Phytobacter sp. MRY16-398 (Prokaryotes > Bacteria > Enterobacteria > Phytobacter)
The steps and any description are KEGG's general ones. This genome's genes are matched to them by orthology.
Class: Cellular Processes > Cellular community - prokaryotes

Quorum sensing (QS) is a regulatory system that allows bacteria to share information about cell density and adjust gene expression accordingly. All QS bacteria produce and release chemical signal molecules called autoinducers (AIs) that increase in concentration as a function of cell density. The most commonly studied AIs belong to one of the following three categories: acylated homoserine lactones, also referred to as AI-1, used by Gram-negative bacteria; peptide signals, used by Gram-positive bacteria; and AI-2, used by both Gram-negative and Gram-positive bacteria. QS can be divided into at least 4 steps: production of AIs by the bacterial cell; release of AIs, either actively or passively, into the surrounding environment; recognition of AIs by specific receptors; and leading to changes in gene regulation once they exceed a threshold concentration. The processes controlled by QS include virulence, competence, conjugation, antibiotic production, motility, sporulation, and biofilm formation.

[Interactions and regulation (reference wiring, genes placed by orthology)]
- Key: -> activation, -| inhibition, => induced expression, =| repressed expression, --- binding, -+- dissociation, ..> indirect effect, -/- lost interaction, ... state change.
- MRY16398_13460 [glrK] -> MRY16398_13480 [glrR] (phosphorylation)
- MRY16398_13480 [glrR] =| MRY16398_44810 [fusK]; MRY16398_44800 [fusR] (indirect effect)
- luxS is linked to R-THMF (relation type not given)
- R-THMF is linked to MRY16398_06760 [lsrR] (relation type not given)
- MRY16398_06760 [lsrR] =| lsrA; lsrB; MRY16398_06780 [lsrC]; lsrD; lsrF; lsrG; lsrK; MRY16398_06760 [lsrR]
- MRY16398_44810 [fusK] -> MRY16398_44800 [fusR] (phosphorylation)
- MRY16398_30420 [rpfF] is linked to MRY16398_30410 [gmr] via cis-2-Dodecenoic acid
- MRY16398_30410 [gmr] ..> MRY16398_15140 [bapA]/MRY16398_15530 [bapA]
- MRY16398_04280 [crp] => zur

[Genes]
- luxS (MRY16398_11330): S-ribosylhomocysteine lyase [K07173; EC 4.4.1.21]
- luxS (MRY16398_06640): S-ribosylhomocysteine lyase [K07173; EC 4.4.1.21]
- hfq (MRY16398_50890): RNA-binding protein Hfq [K03666]
- MRY16398_30630: anthranilate synthase component 1 [K01657; EC 4.1.3.27]
- aroH (MRY16398_23160): phospho-2-dehydro-3-deoxyheptonate aldolase, Trp-sensitive [K01626; EC 2.5.1.54]
- MRY16398_40150: phospho-2-dehydro-3-deoxyheptonate aldolase [K01626; EC 2.5.1.54]
- MRY16398_12210: phospho-2-dehydro-3-deoxyheptonate aldolase [K01626; EC 2.5.1.54]
- MRY16398_25040: hypothetical protein [K06998; EC 5.3.3.17]
- MRY16398_13460: two-component sensor histidine kinase [K07711; EC 2.7.13.3]
- MRY16398_13480: two-component system response regulator GlrR [K07715]
- MRY16398_25870: hypothetical protein [K02403]
- flhD (MRY16398_36200): flagellar transcriptional regulator FlhD [K02403]
- flhC (MRY16398_36190): flagellar transcriptional regulator FlhC [K02402]
- MRY16398_40530: DNA-binding response regulator [K07667]
- MRY16398_44810: sensor histidine kinase [K20263; EC 2.7.13.3]
- MRY16398_44800: DNA-binding response regulator [K20264]
- MRY16398_20400: transcriptional regulator SdiA [K07782]
- lsrB (MRY16398_06800): autoinducer 2 ABC transporter substrate-binding protein [K10555]
- MRY16398_06780: autoinducer 2 ABC transporter permease LsrC [K10556]
- lsrD (MRY16398_06790): histidine kinase [K10557]
- lsrA (MRY16398_06770): autoinducer 2 ABC transporter ATP-binding protein LsrA [K10558]
- lsrK (MRY16398_06750): autoinducer-2 kinase [K11216; EC 2.7.1.189]
- MRY16398_06760: DeoR family transcriptional regulator [K11531]
- lsrF (MRY16398_06810): 3-hydroxy-5-phosphonooxypentane-2,4-dione thiolase [K08321; EC 2.3.1.245]
- lsrG (MRY16398_06820): (4S)-4-hydroxy-5-phosphonooxypentane-2,3-dione isomerase [K11530; EC 5.3.1.32]
- MRY16398_13980: conjugal transfer protein TrbJ [K20266]
- MRY16398_13960: hypothetical protein [K07344]
- ydcS (MRY16398_29530): spermidine/putrescine ABC transporter substrate-binding protein [K02055]
- MRY16398_31750: spermidine/putrescine ABC transporter substrate-binding protein [K02055]
- MRY16398_29500: spermidine/putrescine ABC transporter permease [K02053]
- MRY16398_31770: ABC transporter permease [K02053]
- MRY16398_31880: spermidine/putrescine ABC transporter permease [K02053]
- ydcU (MRY16398_29510): spermidine/putrescine ABC transporter permease [K02054]
- MRY16398_31760: ABC transporter permease [K02054]
- potB (MRY16398_31890): ABC transporter permease [K02054]
- ydcT (MRY16398_29520): putative ABC transporter ATP-binding protein YdcT [K02052]
- MRY16398_31690: polyamine-transporting ATPase [K02052]
- MRY16398_31910: hypothetical protein [K02052]
- MRY16398_03450: branched chain amino acid ABC transporter substrate-binding protein [K01999]
- MRY16398_03470: branched chain amino acid ABC transporter substrate-binding protein [K01999]
- livJ (MRY16398_45030): branched-chain amino acid ABC transporter substrate-binding protein [K01999]
- livH (MRY16398_03480): high-affinity branched-chain amino acid transport system permease protein LivH [K01997]
- livH (MRY16398_45040): branched-chain amino acid ABC transporter permease [K01997]
- MRY16398_03490: branched-chain amino acid ABC transporter permease [K01998]
- livM (MRY16398_45050): branched-chain amino acid ABC transporter permease [K01998]
- livG (MRY16398_03500): ABC transporter ATP-binding protein [K01995]
- livG (MRY16398_45060): ABC transporter ATP-binding protein [K01995]
- MRY16398_03510: high-affinity branched-chain amino acid transport ATP-binding protein [K01996]
- livF (MRY16398_45070): ABC transporter ATP-binding protein [K01996]
- attM (MRY16398_32520): N-acyl homoserine lactonase AttM [K13075; EC 3.1.1.81]
- rcsA (MRY16398_19980): transcriptional regulatory protein RcsA [K07781]
- MRY16398_30420: enoyl-CoA hydratase [K13816]
- MRY16398_30410: cyclic di-GMP phosphodiesterase [K14051; EC 3.1.4.52]
- MRY16398_15140: hypothetical protein [K20276]
- MRY16398_15530: hypothetical protein [K20276]
- MRY16398_34510: long-chain-fatty-acid--CoA ligase [K01897; EC 6.2.1.3]
- MRY16398_20270: hypothetical protein [K01897; EC 6.2.1.3]
- MRY16398_04280: cAMP-activated global transcriptional regulator CRP [K10914]
- zur (MRY16398_53100): transcriptional regulator Zur [K09823]
- ribA (MRY16398_30510): GTP cyclohydrolase-2 [K01497; EC 3.5.4.25]
- MRY16398_44300: riboflavin biosynthesis protein RibD [K11752; EC 3.5.4.26, 1.1.1.193]
- MRY16398_29370: membrane protein [K09936]
- eefC (MRY16398_49190): multidrug transporter [K18139]
- MRY16398_29970: RND efflux system hypothetical protein [K18139]
- MRY16398_30840: oligopeptide ABC transporter substrate-binding protein OppA [K15580]
- MRY16398_30160: peptide ABC transporter substrate-binding protein [K15580]
- MRY16398_37140: ABC transporter substrate-binding protein [K15580]
- MRY16398_30830: peptide ABC transporter permease [K15581]
- MRY16398_30820: peptide ABC transporter permease [K15582]
- MRY16398_30810: oligopeptide ABC transporter ATP-binding protein OppD [K15583]
- MRY16398_30800: oligopeptide ABC transporter ATP-binding protein OppF [K10823]
- MRY16398_41690: ABC transporter substrate-binding protein [K02035]
- MRY16398_37100: ABC transporter substrate-binding protein [K02035]
- MRY16398_p12160: peptide ABC transporter substrate-binding protein [K02035]
- MRY16398_41700: peptide ABC transporter permease [K02033]
- MRY16398_p12150: glutathione ABC transporter permease [K02033]
- MRY16398_37090: peptide ABC transporter permease [K02033]
- MRY16398_41710: peptide ABC transporter permease [K02034]
- MRY16398_p12140: peptide ABC transporter permease [K02034]
- MRY16398_37080: peptide ABC transporter permease [K02034]
- MRY16398_41720: ABC transporter ATP-binding protein [K02031]
- MRY16398_p12180: ABC transporter ATP-binding protein [K02031]
- MRY16398_37070: ABC transporter ATP-binding protein [K02031]
- MRY16398_41730: ABC transporter ATP-binding protein [K02032]
- yidC (MRY16398_56550): membrane protein insertase YidC [K03217]
- secE (MRY16398_53860): protein translocase subunit SecE [K03073]
- secG (MRY16398_05980): preprotein translocase subunit SecG [K03075]
- secY (MRY16398_04850): protein translocase subunit SecY [K03076]
- yajC (MRY16398_44390): preprotein translocase subunit YajC [K03210]
- secA (MRY16398_47200): protein translocase subunit SecA [K03070; EC 7.4.2.8]
- ftsY (MRY16398_03380): signal recognition particle receptor FtsY [K03110]
- secB (MRY16398_01410): protein-export protein SecB [K03071]
- ffh (MRY16398_12160): signal recognition particle protein [K03106; EC 3.6.5.4]
